# Nutrient uptake > nitrogen assimilation > nitrate assimilation

Organism: Citrus clementina
Source: MapMan bin assignment (PLAZA 5.0)

Nutrient uptake > nitrogen assimilation > nitrate assimilation > nitrate reductase (1):
- LOC18041814 (nitrate reductase [NAD(P)H])

Nutrient uptake > nitrogen assimilation > nitrate assimilation > nitrite reductase (1):
LOC18033849

Identifier: 25.1.3
Parent bin: Nutrient uptake > nitrogen assimilation
Child terms with annotated genes: Nutrient uptake > nitrogen assimilation > nitrate assimilation > nitrate reductase (1); Nutrient uptake > nitrogen assimilation > nitrate assimilation > nitrite reductase (1)
